Nucleotide metabolism > deoxynucleotides > salvage pathway > thymidylate kinase
Acer truncatum, MapMan bin assignment (PLAZA 5.0)

Identifier: 6.3.2.3
Parent bin: Nucleotide metabolism > deoxynucleotides > salvage pathway

Genes assigned to this bin (4):
- Atru.chr10.1225
- Atru.chr6.2501
- Atru.chr9.861
- Atru.chr9.862
